One carbon pool by folate - Rossellomorea marisflavi
KEGG pathway rmf00670
Organism: Rossellomorea marisflavi (Prokaryotes > Bacteria > Bacilli > Rossellomorea)
Projected from a reference pathway through KEGG orthologs, so not all of it need apply to this organism.
Class: Metabolism > Metabolism of cofactors and vitamins

## C1-unit interconversion, prokaryotes (module M00140, complete in this genome)
(1) Tetrahydrofolate <=> 5,10-Methylenetetrahydrofolate. 5,10-Methylenetetrahydrofolate + Glycine + H2O <=> Tetrahydrofolate + L-Serine (R00945, EC 2.1.2.1). Catalysed by glycine hydroxymethyltransferase: D5E69_20870.
(2) 5,10-Methylenetetrahydrofolate <=> 5,10-Methenyltetrahydrofolate. 5,10-Methylenetetrahydrofolate + NADP+ <=> 5,10-Methenyltetrahydrofolate + NADPH (R01220, EC 1.5.1.5). Catalysed by methylenetetrahydrofolate dehydrogenase (NADP+) / methenyltetrahydrofolate cyclohydrolase: D5E69_14435, D5E69_21430.
(3) 5,10-Methenyltetrahydrofolate <=> 10-Formyltetrahydrofolate. 5,10-Methenyltetrahydrofolate + H2O <=> 10-Formyltetrahydrofolate + H+ (R01655, EC 3.5.4.9). Catalysed by methylenetetrahydrofolate dehydrogenase (NADP+) / methenyltetrahydrofolate cyclohydrolase: D5E69_14435, D5E69_21430.
(4) 10-Formyltetrahydrofolate <=> Tetrahydrofolate. Tetrahydrofolate + Formate + ATP <=> ADP + Orthophosphate + 10-Formyltetrahydrofolate (R00943, EC 6.3.4.3). Catalysed by formate--tetrahydrofolate ligase: D5E69_13110.

## Further reactions
  5-Methyltetrahydrofolate <=> Tetrahydrofolate. 5-Methyltetrahydrofolate + L-Homocysteine <=> Tetrahydrofolate + L-Methionine (R00946, EC 2.1.1.13). Catalysed by 5-methyltetrahydrofolate--homocysteine methyltransferase: metH (D5E69_10905); methionine synthase / methylenetetrahydrofolate reductase (NADH): D5E69_10900.
  Tetrahydrofolate <=> 5,10-Methylenetetrahydrofolate. [Protein]-S8-aminomethyldihydrolipoyllysine + Tetrahydrofolate <=> Dihydrolipoylprotein + 5,10-Methylenetetrahydrofolate + Ammonia (R04125, EC 2.1.2.10). Catalysed by glycine cleavage system T protein (aminomethyltransferase): gcvT (D5E69_14575).
  5,10-Methylenetetrahydrofolate <=> Dihydrofolate. dUMP + 5,10-Methylenetetrahydrofolate <=> Dihydrofolate + dTMP (R02101, EC 2.1.1.45). Catalysed by thymidylate synthase: D5E69_13060.
  Dihydrofolate <=> Tetrahydrofolate. Tetrahydrofolate + NAD+ <=> Dihydrofolate + NADH + H+ (R00936, EC 1.5.1.3). Catalysed by dihydrofolate reductase: D5E69_13055.
  Dihydrofolate <=> Tetrahydrofolate. Tetrahydrofolate + NADP+ <=> Dihydrofolate + NADPH + H+ (R00939, EC 1.5.1.3). Catalysed by dihydrofolate reductase: D5E69_13055.
  5,10-Methylenetetrahydrofolate => 5-Methyltetrahydrofolate. 5-Methyltetrahydrofolate + NAD+ <=> 5,10-Methylenetetrahydrofolate + NADH + H+ (R07168, EC 1.5.1.54). Catalysed by methionine synthase / methylenetetrahydrofolate reductase (NADH): D5E69_10900.
  5,10-Methenyltetrahydrofolate => Folinic acid. Folinic acid <=> 5,10-Methenyltetrahydrofolate + H2O (R02300, EC 2.1.2.10). Catalysed by glycine cleavage system T protein (aminomethyltransferase): gcvT.
  Folinic acid => 5,10-Methenyltetrahydrofolate. ATP + Folinic acid + H+ <=> ADP + Orthophosphate + 5,10-Methenyltetrahydrofolate (R02301, EC 6.3.3.2). Catalysed by 5-formyltetrahydrofolate cyclo-ligase: D5E69_02955, D5E69_14830.
  5,10-Methenyltetrahydrofolate => Tetrahydrofolate. 5'-Phosphoribosylglycinamide + 5,10-Methenyltetrahydrofolate + H2O <=> 5'-Phosphoribosyl-N-formylglycinamide + Tetrahydrofolate (R04326, EC 2.1.2.2). Catalysed by phosphoribosylglycinamide formyltransferase 1: purN (D5E69_02065).
  10-Formyltetrahydrofolate => Tetrahydrofolate. L-Methionyl-tRNA + 10-Formyltetrahydrofolate <=> Tetrahydrofolate + N-Formylmethionyl-tRNA (R03940, EC 2.1.2.9). Catalysed by methionyl-tRNA formyltransferase: D5E69_09890.
  10-Formyltetrahydrofolate <=> Tetrahydrofolate. 10-Formyltetrahydrofolate + 5'-Phosphoribosylglycinamide <=> Tetrahydrofolate + 5'-Phosphoribosyl-N-formylglycinamide (R04325, EC 2.1.2.2). Catalysed by phosphoribosylglycinamide formyltransferase 1: purN.
  10-Formyltetrahydrofolate <=> Tetrahydrofolate. 10-Formyltetrahydrofolate + 1-(5'-Phosphoribosyl)-5-amino-4-imidazolecarboxamide <=> Tetrahydrofolate + 1-(5'-Phosphoribosyl)-5-formamido-4-imidazolecarboxamide (R04560, EC 2.1.2.3). Catalysed by phosphoribosylaminoimidazolecarboxamide formyltransferase / IMP cyclohydrolase: purH (D5E69_02070).
  Folate => Tetrahydrofolate. Tetrahydrofolate + 2 NAD+ <=> Folate + 2 NADH + 2 H+ (R00937, EC 1.5.1.3). Catalysed by dihydrofolate reductase: D5E69_13055.
  Folate => Tetrahydrofolate. Tetrahydrofolate + 2 NADP+ <=> Folate + 2 NADPH + 2 H+ (R00940, EC 1.5.1.3). Catalysed by dihydrofolate reductase: D5E69_13055.
  Folate <=> Dihydrofolate. Dihydrofolate + NAD+ <=> Folate + NADH + H+ (R02235, EC 1.5.1.3). Catalysed by dihydrofolate reductase: D5E69_13055.
  Folate <=> Dihydrofolate. Dihydrofolate + NADP+ <=> Folate + NADPH + H+ (R02236, EC 1.5.1.3). Catalysed by dihydrofolate reductase: D5E69_13055.

## Modules complete in this genome
  Tetrahydrofolate biosynthesis, GTP => THF (M00126)
  C1-unit interconversion, prokaryotes (M00140)
  Glycine cleavage system (M00621)
